Lipid metabolism > glycerolipid biosynthesis > phosphatidylcholine > phosphotidyl-base N-methyltransferase
Capsicum annuum, MapMan bin assignment (PLAZA 5.0)

Identifier: 5.2.5.2
Parent bin: Lipid metabolism > glycerolipid biosynthesis > phosphatidylcholine

Genes assigned to this bin (1):
- CAN.G1932.2
